Organism: Rhododendron simsii. Proteins placed by automatic annotation (unreviewed entries).

Sub-pathway: 2-dehydro-3-deoxy-D-gluconate from pectin
Step 1 of 5: pectinesterase (EC 3.1.1.11). Genes: RHSIM_RhsimUnG0041800 (A0A834FVS2), RHSIM_RhsimUnG0026400 (A0A834FWR9), RHSIM_Rhsim12G0015100 (A0A834G2Y6), RHSIM_Rhsim13G0008800 (A0A834G4Q7), RHSIM_Rhsim13G0137300 (A0A834G4Z4), RHSIM_Rhsim13G0002800 (A0A834G5L9), RHSIM_Rhsim10G0136800 (A0A834GA38), RHSIM_Rhsim11G0096400 (A0A834GB47), RHSIM_Rhsim09G0192200 (A0A834GGP7), RHSIM_Rhsim09G0093100 (A0A834GI94), RHSIM_Rhsim08G0244800 (A0A834GJF5), RHSIM_Rhsim08G0244700 (A0A834GJL3), RHSIM_Rhsim08G0035100 (A0A834GKT5), RHSIM_Rhsim08G0071500 (A0A834GKY2), RHSIM_Rhsim07G0029900 (A0A834GMY9), RHSIM_Rhsim07G0185500 (A0A834GR97), RHSIM_Rhsim06G0098600 (A0A834GRK9), RHSIM_Rhsim06G0227400 (A0A834GSQ0), RHSIM_Rhsim05G0137000 (A0A834GUZ5), RHSIM_Rhsim05G0001400 (A0A834GVA7), RHSIM_Rhsim07G0193100 (A0A834GYX1), RHSIM_Rhsim05G0002400 (A0A834H0C0), RHSIM_Rhsim04G0225300 (A0A834H0M2), RHSIM_Rhsim07G0029500 (A0A834H0Q2), RHSIM_Rhsim05G0001600 (A0A834H150), RHSIM_Rhsim03G0210200 (A0A834H3Q5), RHSIM_Rhsim03G0038600 (A0A834H5Z9), RHSIM_Rhsim03G0168500 (A0A834H6L6), RHSIM_Rhsim05G0001500 (A0A834H6M2), RHSIM_Rhsim03G0168700 (A0A834H846), RHSIM_Rhsim03G0231900 (A0A834H9H3), RHSIM_Rhsim03G0038100 (A0A834HA96), RHSIM_Rhsim02G0096100 (A0A834HB80), RHSIM_Rhsim04G0014000 (A0A834HBA0), RHSIM_Rhsim03G0236400 (A0A834HBJ9), RHSIM_Rhsim02G0056900 (A0A834HFT6), RHSIM_Rhsim03G0087200 (A0A834HI80), RHSIM_Rhsim01G0279400 (A0A834HIQ2), RHSIM_Rhsim01G0279100 (A0A834HMV3), RHSIM_Rhsim01G0279000 (A0A834HU01), RHSIM_Rhsim13G0008700 (A0A834L399), RHSIM_RhsimUnG0026300 (A0A834L5P9), RHSIM_Rhsim13G0157200 (A0A834L6Y0), RHSIM_Rhsim13G0002200 (A0A834L7H3), RHSIM_Rhsim13G0157300 (A0A834L7J8), RHSIM_Rhsim11G0028500 (A0A834LA74), RHSIM_Rhsim09G0093000 (A0A834LCH5), RHSIM_Rhsim09G0188100 (A0A834LCN9), RHSIM_Rhsim09G0205300 (A0A834LDK3), RHSIM_Rhsim07G0029800 (A0A834LGE1), RHSIM_Rhsim07G0192900 (A0A834LJM5), RHSIM_Rhsim07G0193300 (A0A834LLD2), RHSIM_Rhsim04G0239400 (A0A834LMH8), RHSIM_Rhsim03G0208400 (A0A834LSP7), RHSIM_Rhsim03G0168600 (A0A834LSW2), RHSIM_Rhsim02G0006900 (A0A834LT38), RHSIM_Rhsim01G0279500 (A0A834LV92), RHSIM_Rhsim01G0278900 (A0A834LXU8)
  [(1->4)-alpha-D-galacturonosyl methyl ester](n) + n H2O = [(1->4)-alpha-D-galacturonosyl](n) + n methanol + n H(+) [RHEA:22380]

Not placed at a step:
Other members. Genes: RHSIM_RhsimUnG0145300 (A0A834FUB7), RHSIM_RhsimUnG0055600 (A0A834FX46), RHSIM_Rhsim12G0137500 (A0A834G3B5), RHSIM_Rhsim12G0170900 (A0A834G5I2), RHSIM_Rhsim09G0049600 (A0A834GGZ4), RHSIM_Rhsim08G0066500 (A0A834GIC6), RHSIM_Rhsim08G0159500 (A0A834GJB0), RHSIM_Rhsim08G0182500 (A0A834GJQ1), RHSIM_Rhsim08G0066400 (A0A834GNH2), RHSIM_Rhsim06G0229400 (A0A834GTI8), RHSIM_Rhsim05G0185900 (A0A834GV97), RHSIM_Rhsim03G0089400 (A0A834H4R5), RHSIM_Rhsim03G0189700 (A0A834H4T2), RHSIM_Rhsim02G0053200 (A0A834H9T8), RHSIM_Rhsim04G0141700 (A0A834HBX6), RHSIM_Rhsim13G0042800 (A0A834L5E8), RHSIM_Rhsim12G0057600 (A0A834L615), RHSIM_Rhsim12G0130200 (A0A834L6F5), RHSIM_Rhsim09G0157600 (A0A834LF15), RHSIM_Rhsim08G0047300 (A0A834LIF5)

Pathway: pectin degradation (glycan metabolism) in Rhododendron simsii.
